Cell cycle organisation > mitosis and meiosis > sister chromatid separation > spindle assembly checkpoint machinery > mitotic checkpoint kinase (BUB1)
Capsicum annuum, MapMan bin assignment (PLAZA 5.0)

Identifier: 13.3.4.5.1
Parent bin: Cell cycle organisation > mitosis and meiosis > sister chromatid separation > spindle assembly checkpoint machinery

Genes assigned to this bin (1):
- CAN.G209.32
